Gut microbiome atlas model msp_0599: Reactions with no subsystem (part 3 of 3)
Organism: unclassified Prevotella (metagenomic species pangenome msp_0599)
429 reactions.

- ATP + CoA + H+ + fa1 → PPi + AMP + fa1coa in the cytosol. FACOAL140(ISO) (EC 6.2.1.3), no gene assigned.
- ATP + CoA + H+ + fa4 → PPi + AMP + fa4coa in the cytosol. FACOAL150(anteiso) (EC 6.2.1.3), no gene assigned.
- ATP + CoA + H+ + fa3 → PPi + AMP + fa3coa in the cytosol. FACOAL150(ISO) (EC 6.2.1.3), no gene assigned.
- ATP + CoA + H+ + fa6 → PPi + AMP + fa6coa in the cytosol. FACOAL160(ISO) (EC 6.2.1.3), no gene assigned.
- ATP + CoA + H+ + fa12 → PPi + AMP + fa12coa in the cytosol. FACOAL170(anteiso) (EC 6.2.1.3), no gene assigned.
- ATP + CoA + H+ + fa11 → PPi + AMP + fa11coa in the cytosol. FACOAL170(ISO) (EC 6.2.1.3), no gene assigned.
- H2S2O3 + O-Acetyl-L-serine + trdrd → Acetate + Sulfite + L-Cysteine + trdox in the cytosol. cysteine synthase (Thiosulfate) (EC 4.2.99.8, 2.5.1.47, 2.5.1.49), no gene assigned.
- NADH + NH3 + 2-Oxo acid → H2O + NAD + alpha-Amino acid in the cytosol. rxn05778 (EC 1.4.1.1, 1.4.1.2, 1.4.1.3, 1.4.1.4, 1.4.1.5, 1.4.1.7, 1.4.1.8, 1.4.1.9, 1.4.1.10, 1.4.1.12, 1.4.1.15, 1.4.1.19, 1.4.1.20), no gene assigned.
- NADPH + NH3 + 2-Oxo acid → H2O + NADP + alpha-Amino acid in the cytosol. rxn05779 (EC 1.4.1.1, 1.4.1.2, 1.4.1.3, 1.4.1.4, 1.4.1.5, 1.4.1.7, 1.4.1.8, 1.4.1.9, 1.4.1.10, 1.4.1.12, 1.4.1.15, 1.4.1.19, 1.4.1.20), no gene assigned.
- H2O + NAD + RCHO → NADH + Carboxylic acid + 2 H+ in the cytosol. Aldehyde:NAD+ oxidoreductase (EC 1.2.1.3), no gene assigned.
- H2O + 3-Acylpyruvate → Pyruvate + Carboxylic acid + H+ in the cytosol. 3-Acylpyruvate acylhydrolase (EC 3.7.1.5), no gene assigned.
- NADH + H+ + Ketone → NAD + Secondary alcohol in the cytosol. Secondary_alcohol:NAD+ oxidoreductase (EC 1.1.1.1), no gene assigned.
- NADPH + H+ + RCHO → NADP + 1-Alcohol in the cytosol. primary_alcohol:NADP+ oxidoreductase (EC 1.1.1.2, 1.1.1.71), no gene assigned.
- H2O + Phosphate monoester → Phosphate + Alcohol + H+ in the cytosol. Orthophosphoric-monoester phosphohydrolase (alkaline optimum) (EC 3.1.3.1, 3.1.3.2), no gene assigned.
- 2 NADH + H+ + L-Histidine → H2O + 2 NAD + L-Histidinal in the cytosol. L-Histidinal:NAD+ oxidoreductase (EC 1.1.1.23), no gene assigned.
- H2O + Triglyceride → Carboxylic acid + H+ + 1,2-Diacyl-sn-glycerol in the cytosol. triacylglycerol acylhydrolase (EC 3.1.1.3, 3.1.1.34, 3.1.1.79), no gene assigned.
- H2O + 1,2-Diacyl-sn-glycerol → Carboxylic acid + H+ + 2-Glyceride in the cytosol. 1,2-Diacyl-sn-glycerol acylhydrolase (EC 3.1.1.3), no gene assigned.
- NADH + H+ + trans-2,3-Dehydroacyl-[acyl-carrier protein] → NAD + Acyl-[acyl-carrier protein] in the cytosol. acyl-[acyl-carrier-protein]:NAD+ oxidoreductase (EC 1.3.1.9), no gene assigned.
- NADPH + H+ + trans-2,3-Dehydroacyl-[acyl-carrier protein] → NADP + Acyl-[acyl-carrier protein] in the cytosol. Acyl-[acyl-carrier protein]:NADP+ oxidoreductase (A-specific) (EC 1.3.1.10, 1.3.1.39), no gene assigned.
- NADH + H+ + Q → NAD + QH2 in the cytosol. NADH:ubiquinone oxidoreductase (EC 1.6.5.3), no gene assigned.
- S-Adenosyl-L-methionine + DNA adenine → S-Adenosyl-homocysteine + H+ + DNA 6-methylaminopurine in the cytosol. rxn06285 (EC 2.1.1.72), no gene assigned.
- S-Adenosyl-L-methionine + DNA cytosine → S-Adenosyl-homocysteine + H+ + DNA N4-methylcytosine in the cytosol. S-Adenosyl-L-methionine:DNA-cytosine N-methyltransferase (EC 2.1.1.113), no gene assigned.
- tRNA uridine → tRNA pseudouridine in the cytosol. tRNA-uridine uracilmutase (EC 5.4.99.12), no gene assigned.
- H2O + alpha-L-Fucoside → Alcohol + L-Fucose in the cytosol. alpha-L-fucoside fucohydrolase (EC 3.2.1.51), no gene assigned.
- (R)-3-Hydroxyacyl-CoA ⇌ H2O + cis-2,3-Dehydroacyl-CoA in the cytosol. (3R)-3-Hydroxyacyl-CoA hydro-lyase (EC 4.2.1.17), no gene assigned.
- H2O + ADP-D-ribosyl-[dinitrogen reductase] ⇌ ADP-D-ribose + [Dinitrogen reductase] in the cytosol. ADP-D-ribosyl-[dinitrogen reductase] ADPribosylhydrolase (EC 3.2.2.24), no gene assigned.
- H2O2 + Donor ⇌ 2 H2O + Oxidized donor in the cytosol. donor:hydrogen-peroxide oxidoreductase (EC 1.11.1.7, 1.11.1.16), no gene assigned.
- Base Q + tRNA guanine → H+ + Guanine + tRNA queuine in the cytosol. tRNA-guanine:queuine tRNA-ribosyltransferase (EC 2.4.2.29), no gene assigned.
- H2O + Monoamide of a dicarboxylic acid → NH3 + Dicarboxylate in the cytosol. Monoamide of a dicarboxylic acid amidohydrolase (EC 3.5.1.3), no gene assigned.
- NAD + Protein dithiol → NADH + H+ + Protein disulfide in the cytosol. NADH:protein-disulfide oxidoreductase (EC 1.8.1.8), no gene assigned.
- NADP + Protein dithiol ⇌ NADPH + H+ + Protein disulfide in the cytosol. NADPH:protein-disulfide oxidoreductase (EC 1.8.1.8), no gene assigned.
- H2O + S-(2-Hydroxyacyl)glutathione → GSH + 2-Hydroxy carboxylate in the cytosol. S-(2-Hydroxyacyl)glutathione hydrolase (EC 3.1.2.6), no gene assigned.
- 2 GSH + 2 H+ + Arsenate ⇌ H2O + Oxidized glutathione + Arsenite in the cytosol. arsenate reductase (EC 1.20.4.1), no gene assigned.
- NADH + H+ + Oxidized glutathione → NAD + 2 GSH in the cytosol. glutathione:NAD+ oxidoreductase (EC 1.8.1.7), no gene assigned.
- H2O + N-Substituted aminoacyl-tRNA → H+ + tRNA + N-Substituted amino acid in the cytosol. Aminoacyl-tRNA aminoacylhydrolase (EC 3.1.1.29), no gene assigned.
- trdrd + Ribonucleoside diphosphate → H2O + 2'-Deoxyribonucleoside diphosphate + trdox in the cytosol. 2'-Deoxyribonucleoside diphosphate:oxidized-thioredoxin (EC 1.17.4.1), no gene assigned.
- Ribonucleoside triphosphate + trdrd → H2O + 2'-Deoxyribonucleoside triphosphate + trdox in the cytosol. 2'-Deoxyribonucleoside triphosphate:oxydized-thioredoxin (EC 1.17.4.2), no gene assigned.
- H2O + DGDG → Galactose + MGDG in the cytosol. Digalactosyl-diacylglycerol galactohydrolase (EC 3.2.1.22), no gene assigned.
- NADPH + O2 + H+ + MPTP → H2O + NADP + 1-Methyl-4-phenyl-1,2,3,6-tetrahydropyridine N-oxide in the cytosol. 1-methyl-4-phenyl-1,2,3,6-tetrahydropyridine,NADPH:oxygen (EC 1.14.13.8), no gene assigned.
- ATP + H+ + BIOT + Apo-[acetyl-CoA carboxylase] → PPi + AMP + Holo-[acetyl-CoA carboxylase] in the cytosol. Biotin:apo-[acetyl-CoA:carbondioxide ligase (ADP-forming)] ligase (EC 6.3.4.15), no gene assigned.
- H2O + GM1 → Galactose + GM2 in the cytosol. D-Galactosyl-N-acetyl-D-galactosaminyl-(N-acetylneuraminyl)-D- (EC 3.2.1.23), no gene assigned.
- S-Adenosyl-L-methionine + Dihydroflavodoxin + [Formate C-acetyltransferase]-glycine ⇌ L-Methionine + 5'-Deoxyadenosine + Flavodoxin semiquinone + [Formate C-acetyltransferase]-glycin-2-yl radical in the cytosol. Formate acetyltransferase-glycine (EC 1.97.1.4), no gene assigned.
- H2O + Cyanoglycoside → D-Glucose + Cyanohydrin in the cytosol. Cyanoglycoside glucohydrolase (EC 3.2.1.21), no gene assigned.
- cis-3-Chloro-2-propene-1-ol → 2 H+ + cis-3-Chloroallyl aldehyde in the cytosol. rxn06889 (EC 1.1.1.1), no gene assigned.
- 2 H+ + O2- + Reduced rubredoxin ⇌ H2O2 + Oxidized rubredoxin in the cytosol. rubredoxin:superoxide oxidoreductase (EC 1.15.1.2), no gene assigned.
- H2O + Amide → NH3 + Carboxylic acid in the cytosol. rxn07056 (EC 3.5.1.1, 3.5.1.2, 3.5.1.3, 3.5.1.4, 3.5.1.5, 3.5.1.6, 3.5.1.12, 3.5.1.19, 3.5.1.20, 3.5.1.29, 3.5.1.30, 3.5.1.35, 3.5.1.38, 3.5.1.42, 3.5.1.43, 3.5.1.44), no gene assigned.
- NH3 + Amide → H2O + H+ + Amidines in the cytosol. rxn07059 (EC 3.5.3.5, 3.5.3.6, 3.5.3.9, 3.5.3.12, 3.5.3.13), no gene assigned.
- NADH + H+ + Chinone → NAD + Quinol in the cytosol. NADH:quinone oxidoreductase (EC 1.6.5.2), no gene assigned.
- 2 GTP ⇌ 2 PPi + cdiGMP in the cytosol. rxn07846 (EC 4.6.1.-), no gene assigned.
- NADPH + H+ + 3-oxo-cis-dodec-5-enoyl-[acyl-carrier protein] → NADP + (R)-3-hydroxy-cis-dodec-5-enoyl-[acyl-carrier protein] in the cytosol. 3-oxoacyl-[acyl-carrier-protein] reductase (n-C12:1) (EC 1.1.1.100), no gene assigned.
- NADPH + H+ + 3-oxo-cis-myristol-7-eoyl-[acyl-carrier protein] → NADP + (R)-3-hydroxy-cis-myristol-7-eoyl-[acyl-carrier protein] in the cytosol. 3-oxoacyl-[acyl-carrier-protein] reductase (n-C14:1) (EC 1.1.1.100), no gene assigned.
- NADPH + H+ + 3-oxo-cis-palm-9-eoyl-[acyl-carrier protein] → NADP + (R)-3-hydroxy-cis-palm-9-eoyl-[acyl-carrier protein] in the cytosol. 3-oxoacyl-[acyl-carrier-protein] reductase (n-C16:1) (EC 1.1.1.100), no gene assigned.
- NADPH + H+ + 3-Oxooctadecanoyl-[acyl-carrier protein] → NADP + R-3-Hydroxyoctadecanoyl-acyl-carrierprotein- in the cytosol. 3-oxoacyl-[acyl-carrier-protein] reductase (n-C18:0) (EC 1.1.1.100), no gene assigned.
- NADPH + H+ + 3-oxo-cis-vacc-11-enoyl-[acyl-carrier protein] → NADP + (R)-3-hydroxy-cis-vacc-11-enoyl-[acyl-carrier protein] in the cytosol. 3-oxoacyl-[acyl-carrier-protein] reductase (n-C18:1) (EC 1.1.1.100), no gene assigned.
- NADPH + H+ + Acetoacetyl-ACP → NADP + (R)-3-Hydroxyacyl-[acyl-carrier protein] in the cytosol. 3-oxoacyl-[acyl-carrier-protein] reductase (n-C4:0) (EC 1.1.1.100), no gene assigned.
- NADH + H+ + trans-3-cis-5-dodecenoyl-[acyl-carrier protein] → NAD + cis-dodec-5-enoyl-[acyl-carrier protein] in the cytosol. enoyl-[acyl-carrier-protein] reductase (NADH) (n-C12:1) (EC 1.3.1.9), no gene assigned.
- NADPH + H+ + trans-3-cis-5-dodecenoyl-[acyl-carrier protein] → NADP + cis-dodec-5-enoyl-[acyl-carrier protein] in the cytosol. enoyl-[acyl-carrier-protein] reductase (NADPH) (n-C12:1) (EC 1.3.1.10), no gene assigned.
- NADH + H+ + trans-3-cis-7-myristoleoyl-[acyl-carrier protein] → NAD + Tetradecenoyl-ACP in the cytosol. enoyl-[acyl-carrier-protein] reductase (NADH) (n-C14:1) (EC 1.3.1.9), no gene assigned.
- H2O + Tetradecenoyl-ACP → H+ + ACP + tetradecenoate in the cytosol. fatty-acyl-ACP hydrolase (EC 3.1.2.14), no gene assigned.
- ATP + CoA + H+ + tetradecenoate → PPi + AMP + Tetradecenoyl-CoA in the cytosol. fatty-acid-CoA ligase (tetradecenoate transport via vectoral Co-A coupling) (EC 6.2.1.3), no gene assigned.
- NADPH + H+ + trans-3-cis-7-myristoleoyl-[acyl-carrier protein] → NADP + Tetradecenoyl-ACP in the cytosol. enoyl-[acyl-carrier-protein] reductase (NADPH) (n-C14:1) (EC 1.3.1.10), no gene assigned.
- NADH + H+ + trans-3-cis-9-palmitoleoyl-[acyl-carrier protein] → NAD + Hexadecenoyl-ACP in the cytosol. enoyl-[acyl-carrier-protein] reductase (NADH) (n-C16:1) (EC 1.3.1.9), no gene assigned.
- H2O + Hexadecenoyl-ACP → H+ + ACP + hexadecenoate in the cytosol. fatty-acyl-ACP hydrolase (EC 3.1.2.14), no gene assigned.
- ATP + CoA + H+ + hexadecenoate → PPi + AMP + Hexadecenoyl-CoA in the cytosol. fatty-acid-CoA ligase (hexadecenoate transport via vectoral Co-A coupling) (EC 6.2.1.3), no gene assigned.
- NADPH + H+ + trans-3-cis-9-palmitoleoyl-[acyl-carrier protein] → NADP + Hexadecenoyl-ACP in the cytosol. enoyl-[acyl-carrier-protein] reductase (NADPH) (n-C16:1) (EC 1.3.1.10), no gene assigned.
- NADH + H+ + trans-octadec-2-enoyl-[acyl-carrier protein] → NAD + Octadecanoyl-ACP in the cytosol. enoyl-[acyl-carrier-protein] reductase (NADH) (n-C18:0) (EC 1.3.1.9), no gene assigned.
- NADPH + H+ + trans-octadec-2-enoyl-[acyl-carrier protein] → NADP + Octadecanoyl-ACP in the cytosol. enoyl-[acyl-carrier-protein] reductase (NADPH) (n-C18:0) (EC 1.3.1.10), no gene assigned.
- NADH + H+ + trans-3-cis-11-vacceoyl-[acyl-carrier protein] → NAD + Octadecenoyl-ACP in the cytosol. enoyl-[acyl-carrier-protein] reductase (NADH) (n-C18:1) (EC 1.3.1.9), no gene assigned.
- H2O + Octadecenoyl-ACP → H+ + ACP + octadecenoate in the cytosol. fatty-acyl-ACP hydrolase (EC 3.1.2.14), no gene assigned.
- ATP + CoA + H+ + octadecenoate → PPi + AMP + Octadecenoyl-CoA in the cytosol. fatty-acid-CoA ligase (octadecenoate transport via vectoral Co-A coupling) (EC 6.2.1.3), no gene assigned.
- NADPH + H+ + trans-3-cis-11-vacceoyl-[acyl-carrier protein] → NADP + Octadecenoyl-ACP in the cytosol. enoyl-[acyl-carrier-protein] reductase (NADPH) (n-C18:1) (EC 1.3.1.10), no gene assigned.
- H2O + (2E)-Octadecenoyl-CoA → (S)-3-Hydroxyoctadecanoyl-CoA in the cytosol. 3-hydroxyacyl-CoA dehydratase (3-hydroxyoctadecanoyl-CoA) (EC 4.2.1.17), no gene assigned.
- ATP + CoA + H+ + Hexanoate → PPi + AMP + Hexanoyl-CoA in the cytosol. fatty-acid-CoA ligase (hexanoate transport via vectoral Co-A coupling) (EC 6.2.1.3), no gene assigned.
- H2O + Glycerophosphoserine → L-Serine + Glycerol-3-phosphate in the cytosol. Glycerophosphodiester phosphodiesterase (Glycerophosphoserine) (EC 3.1.4.46), no gene assigned.
- L-Serine + CDP-diacylglycerol → CMP + phosphatidylserine (Ecoli) in the cytosol. Phosphatidylserine syntase (Ecoli) (EC 2.7.8.8), no gene assigned.
- H+ + phosphatidylserine (Ecoli) → CO2 + Phosphatidylethanolamine (Ecoli) in the cytosol. Phosphatidylserine decarboxylase (Ecoli) (EC 4.1.1.65), no gene assigned.
- H2O + Glycerophosphoglycerol → Glycerol-3-phosphate + Glycerol in the cytosol. Glycerophosphodiester phosphodiesterase (Glycerophosphoglycerol) (EC 3.1.4.46), no gene assigned.
- ATP + L-Lysine + H+ + tRNA(Lys) → PPi + AMP + L-Lysine-tRNA (Lys) in the cytosol. Lysyl-tRNA synthetase (EC 6.1.1.6), no gene assigned.
- H2O + two disacharide linked murein units, pentapeptide crosslinked tetrapeptide (A2pm->D-ala) (middle of chain) ⇌ Ala-Ala + two disacharide linked murein units, tripeptide crosslinked tetrapeptide (A2pm->D-ala) (middle of chain) in the cytosol. murein L,D-carboxypeptidase (murein5px4p) (periplasm) (EC 3.4.17.13), no gene assigned.
- H2O + two linked disacharide pentapeptide murein units (uncrosslinked, middle of chain) ⇌ Ala-Ala + two linked disacharide pentapeptide and tripeptide murein units (uncrosslinked, middle of chain) in the cytosol. murein L,D-carboxypeptidase (murein5p5p) (periplasm) (EC 3.4.17.13), no gene assigned.
- H2O + dIMP → Phosphate + H+ + Deoxyinosine in the cytosol. 5'-nucleotidase (dIMP) (EC 3.1.3.5), no gene assigned.
- H2O + GTP → H+ + Guanosine + Triphosphate in the cytosol. Nucleoside triphosphate tripolyhydrolase (EC 3.1.5.1), no gene assigned.
- H2O + UDP-N-acetyl-D-galactosamine → UMP + N-Acetyl-D-galactosamine 1-phosphate in the cytosol. UDP-N-acetyl-D-galactosamine pyrophosphohydrolase (periplasm) (EC 3.6.1.45), no gene assigned.
- H2O + N-Acetyl-D-galactosamine 1-phosphate → Phosphate + H+ + N-Acetyl-D-chondrosamine in the cytosol. N-acetyl-D-galactosamine 1-phosphatase (periplasm) (EC 3.1.3.10), no gene assigned.
- H2O + UDP-N-acetylglucosamine → UMP + N-Acetyl-D-glucosamine1-phosphate in the cytosol. UDP-N-acetyl-D-glucosamine pyrophosphohydrolase (periplasm) (EC 3.6.1.45), no gene assigned.
- H2O + N-Acetyl-D-glucosamine1-phosphate → Phosphate + H+ + N-Acetyl-D-glucosamine in the cytosol. N-acetyl-D-glucosamine 1-phosphatase (periplasm) (EC 3.1.3.10), no gene assigned.
- ATP + N-Acetyl-D-glucosamine ⇌ ADP + N-Acetyl-D-glucosamine1-phosphate in the cytosol. ATP:N-acetyl-D-glucosamine 1-phosphotransferase (EC 2.7.1.162), no gene assigned.
- H2O + UDP-galactose → UMP + D-Galactose 1-phosphate in the cytosol. UDPgalactose pyrophosphohydrolase (EC 3.6.1.45), no gene assigned.
- H2O + D-Galactose 1-phosphate → Phosphate + H+ + Galactose in the cytosol. D-galactose 1-phosphatase (EC 3.1.3.10), no gene assigned.
- H2O + UDPglucuronate → UMP + D-Glucuronate 1-phosphate in the cytosol. UDP-D-glucuronate pyrophosphohydrolase (periplasm) (EC 3.6.1.45), no gene assigned.
- NADH + H+ + L-Sorbose → NAD + D-Gulitol in the cytosol. L-sorbitol dehydrogenase (L-sorbose-producing) (EC 1.1.1.14), no gene assigned.
- Amylose ⇌ Glycogen in the cytosol. 1,4-alpha-glucan branching enzyme (EC 2.4.1.18), no gene assigned.
- Phosphate + H+ + Glycogen ⇌ Glucose-1-phosphate + glycogen(n-1) in the cytosol. cpd00155 phosphorylase (EC 2.4.1.1), no gene assigned.
- Phosphate + H+ + branching glycogen ⇌ Glucose-1-phosphate + glycogen(n-1)branch in the cytosol. glycogen phosphorylase (EC 2.4.1.1), no gene assigned.
- ADPglucose + glycogen(n-1) ⇌ ADP + Glycogen in the cytosol. glycogen synthase (ADPGlc) (EC 2.4.1.21), no gene assigned.
- Glycogen ⇌ branching glycogen in the cytosol. 1,4-alpha-glucan branching enzyme (glycogen -> bglycogen) (EC 2.4.1.18), no gene assigned.
- UDP-glucose + glycogen(n-1) ⇌ UDP + Glycogen in the cytosol. glycogen synthase (UDPGlc) (EC 2.4.1.11), no gene assigned.
- NADH + L-Glutamyl 5-phosphate ⇌ NAD + Phosphate + L-Glutamate5-semialdehyde in the cytosol. glutamate-5-semialdehyde dehydrogenase (EC 1.2.1.41), no gene assigned.
- H2O + Octadecynoyl-ACP → H+ + ACP + octadecynoate in the cytosol. fatty-acyl-ACP hydrolase (EC 3.1.2.14), no gene assigned.
- ATP + CoA + H+ + octadecynoate → PPi + AMP + Octadecynoyl-CoA in the cytosol. fatty-acid--CoA ligase (octadecynoate) (EC 6.2.1.3), no gene assigned.
- H2O + trans-Hexacos-2-enoyl-CoA ⇌ (S)-3-Hydroxyhexacosyl-CoA in the cytosol. 3-hydroxyacyl-CoA dehydratase (3-hydroxyhexacosyl-CoA), peroxisomal (EC 4.2.1.17), no gene assigned.
- AIR → Phosphate + Glycolaldehyde + Toxopyrimidine in the cytosol. 4-amino-5-hydroxymethyl-2-methylpyrimidine synthetase, no gene assigned.
- S-Adenosyl-L-methionine + Cytosine → S-Adenosyl-homocysteine + H+ + 5-Methylcytosine in the cytosol. cytosine 5-methyltransferase (EC 2.1.1.37), no gene assigned.
- 2,3-Dihydroxy-3-methylvalerate → H2O + (R)-2-Oxo-3-methylpentanoate in the cytosol. dihydroxy-acid dehydratase (2,3-dihydroxy-3-methylpentanoate) (EC 4.2.1.9), no gene assigned.
- Starch ⇌ Dextrin in the cytosol. alpha-amylase (EC 3.2.1.1), no gene assigned.
- 2 H2O + Arabinan ⇌ 3 L-Arabinose in the cytosol. alpha-N-arabinofuranosidase (EC 3.2.1.55), no gene assigned.
- H2O + Phytate → Phosphate + H+ + Inositol 1,3,4,5,6-pentakisphosphate in the cytosol. 3-phytase (EC 3.1.3.8), no gene assigned.
- H2O + 1,4-beta-D-Xylan ⇌ Xylose in the cytosol. xylan 1,4-beta-xylosidase (EC 3.2.1.37), no gene assigned.
- ATP + CoA + Fatty acid (Iso-C16:1) → PPi + AMP + Iso-C16:1 CoA in the cytosol. fatty-acid--CoA ligase (Iso-C16:1) (EC 6.2.1.3), no gene assigned.
- ATP + CoA + Fatty acid (Anteiso-C17:1) → PPi + AMP + Anteiso-C17:1 CoA in the cytosol. fatty-acid--CoA ligase (anteiso-C17:1) (EC 6.2.1.3), no gene assigned.
- ATP + CoA + Fatty acid (Iso-C17:1) → PPi + AMP + Iso-C17:1 CoA in the cytosol. fatty-acid--CoA ligase (Iso-C17:1) (EC 6.2.1.3), no gene assigned.
- H2O + CMP + H+ → NH3 + UMP in the cytosol. dCMP deaminase (CMP) (EC 3.5.4.12), no gene assigned.
- NAD + GTP → NADP + GDP in the cytosol. NAD kinase (GTP) (EC 2.7.1.23), no gene assigned.
- NAD + dGTP → NADP + dGDP in the cytosol. NAD kinase (dGTP) (EC 2.7.1.23), no gene assigned.
- NAD + TTP → NADP + dTDP in the cytosol. NAD kinase (dTTP) (EC 2.7.1.23), no gene assigned.
- H2O + ATP + Cbl ⇌ Phosphate + PPi + Calomide in the cytosol. cob(I)alamin adenosyltransferase (EC 2.5.1.17), no gene assigned.
- H2O + Phosphatidylglycerophosphate → Phosphate + H+ + Phospatidylglycerol (Ecoli) in the cytosol. Phosphatidylglycerol phosphate phosphatase (Ecoli) (EC 3.1.3.27), no gene assigned.
- 45 CDPglycerol + N-Acetyl-beta-D-mannosaminyl-1,4-N-acetyl-D- glucosaminyldiphosphoundecaprenol → 45 CMP + Prenol-45n teichoic acid in the cytosol. CDP-glycerol:poly(glycerophosphate) glycerophosphotransferase (EC 2.7.8.12), no gene assigned.
- CO2 + Diisoheptadecanoylphosphatidylethanolamine → 2 H+ + Diisoheptadecanoylphosphatidylserine in the cytosol. isoheptadecanoyl-phosphatidylserine decarboxylase (EC 4.1.1.65), no gene assigned.
- CO2 + Dianteisoheptadecanoylphosphatidylethanolamine → 2 H+ + Dianteisoheptadecanoylphosphatidylserine in the cytosol. anteisoheptadecanoyl-phosphatidylserine decarboxylase (EC 4.1.1.65), no gene assigned.
- CO2 + Diisotetradecanoylphosphatidylethanolamine → 2 H+ + Diisotetradecanoylphosphatidylserine in the cytosol. isotetradecanoyl-phosphatidylserine decarboxylase (EC 4.1.1.65), no gene assigned.
- CO2 + Diisopentadecanoylphosphatidylethanolamine → 2 H+ + Diisopentadecanoylphosphatidylserine in the cytosol. isopentadecanoyl-phosphatidylserine decarboxylase (EC 4.1.1.65), no gene assigned.
- CO2 + Dianteisopentadecanoylphosphatidylethanolamine → 2 H+ + Dianteisopentadecanoylphosphatidylserine in the cytosol. anteisopentadecanoyl-phosphatidylserine decarboxylase (EC 4.1.1.65), no gene assigned.
- CO2 + Diisohexadecanoylphosphatidylethanolamine → 2 H+ + Diisohexadecanoylphosphatidylserine in the cytosol. isohexadecanoyl-phosphatidylserine decarboxylase (EC 4.1.1.65), no gene assigned.
- 24 CDPglycerol + Diglucosyl-1,2 dipalmitoylglycerol → 24 CMP + Palmitoyllipoteichoic acid (n=24), linked, unsubstituted in the cytosol. palmitoyl-lipoteichoic acid synthesis (n=24), linked, unsubstituted (EC 2.7.8.12), no gene assigned.
- 24 CDPglycerol + Diglucosyl-1,2 dimyristoylglycerol → 24 CMP + Myristoyllipoteichoic acid (n=24), linked, unsubstituted in the cytosol. myristoyl-lipoteichoic acid synthesis (n=24), linked, unsubstituted (EC 2.7.8.12), no gene assigned.
- 24 CDPglycerol + Diglucosyl-1,2 distearoylglycerol → 24 CMP + Stearoyllipoteichoic acid (n=24), linked, unsubstituted in the cytosol. stearoyl-lipoteichoic acid synthesis (n=24), linked, unsubstituted (EC 2.7.8.12), no gene assigned.
- 24 CDPglycerol + Diglucosyl-1,2 diisoheptadecanoylglycerol → 24 CMP + Isoheptadecanoyllipoteichoic acid (n=24), linked, unsubstituted in the cytosol. isoheptadecanoyl-lipoteichoic acid synthesis (n=24), linked, unsubstituted (EC 2.7.8.12), no gene assigned.
- 24 CDPglycerol + Diglucosyl-1,2 dianteisoheptadecanoylglycerol → 24 CMP + Anteisoheptadecanoyllipoteichoic acid (n=24), linked, unsubstituted in the cytosol. anteisoheptadecanoyl-lipoteichoic acid synthesis (n=24), linked, unsubstituted (EC 2.7.8.12), no gene assigned.
- 24 CDPglycerol + Diglucosyl-1,2 diisotetradecanoylglycerol → 24 CMP + Isotetradecanoyllipoteichoic acid (n=24), linked, unsubstituted in the cytosol. isotetradecanoyl-lipoteichoic acid synthesis (n=24), linked, unsubstituted (EC 2.7.8.12), no gene assigned.
- 24 CDPglycerol + Diglucosyl-1,2 diisopentadecanoylglycerol → 24 CMP + Isopentadecanoyllipoteichoic acid (n=24), linked, unsubstituted in the cytosol. isopentadecanoyl-lipoteichoic acid synthesis (n=24), linked, unsubstituted (EC 2.7.8.12), no gene assigned.
- 24 CDPglycerol + Diglucosyl-1,2 dianteisopentadecanoylglycerol → 24 CMP + Anteisopentadecanoyllipoteichoic acid (n=24), linked, unsubstituted in the cytosol. anteisopentadecanoyl-lipoteichoic acid synthesis (n=24), linked, unsubstituted (EC 2.7.8.12), no gene assigned.
- 24 CDPglycerol + Diglucosyl-1,2 diisohexadecanoylglycerol → 24 CMP + Isohexadecanoyllipoteichoic acid (n=24), linked, unsubstituted in the cytosol. isohexadecanoyl-lipoteichoic acid synthesis (n=24), linked, unsubstituted (EC 2.7.8.12), no gene assigned.
- ATP + CoA + H+ + fa1 → PPi + AMP + Iso-C14:0 CoA in the cytosol. fatty-acid--CoA ligase (Iso-C14:0) (EC 6.2.1.3), no gene assigned.
- ATP + CoA + H+ + fa4 → PPi + AMP + Anteiso-C15:0 CoA in the cytosol. fatty-acid--CoA ligase (anteiso-C15:0) (EC 6.2.1.3), no gene assigned.
- ATP + CoA + H+ + fa3 → PPi + AMP + Iso-C15:0 CoA in the cytosol. fatty-acid--CoA ligase (Iso-C15:0) (EC 6.2.1.3), no gene assigned.
- ATP + CoA + H+ + fa6 → PPi + AMP + Iso-C16:0 CoA in the cytosol. fatty-acid--CoA ligase (Iso-C16:0) (EC 6.2.1.3), no gene assigned.
- ATP + CoA + H+ + fa12 → PPi + AMP + Anteiso-C17:0 CoA in the cytosol. fatty-acid--CoA ligase (anteiso-C17:0) (EC 6.2.1.3), no gene assigned.
- ATP + CoA + H+ + fa11 → PPi + AMP + Iso-C17:0 CoA in the cytosol. fatty-acid--CoA ligase (Iso-C17:0) (EC 6.2.1.3), no gene assigned.
- S-Adenosyl-L-methionine + tRNA guanine → S-Adenosyl-homocysteine + H+ + tRNA containing N1-methylguanine in the cytosol. S-Adenosyl-L-methionine:tRNA (guanine-N1-)-methyltransferase (EC 2.1.1.31), no gene assigned.
- S-Adenosyl-L-methionine + tRNA guanine → S-Adenosyl-homocysteine + tRNA containing N7-methylguanine in the cytosol. S-Adenosyl-L-methionine:tRNA (guanine-N7-)-methyltransferase (EC 2.1.1.33), no gene assigned.
- S-Adenosyl-L-methionine + tRNA guanine → S-Adenosyl-homocysteine + H+ + tRNA containing 2'-O-methylguanosine in the cytosol. S-Adenosyl-L-methionine:tRNA (guanosine-2'-O-)-methyltransferase (EC 2.1.1.34), no gene assigned.
- NAD + 4-(Phosphonooxy)-threonine ⇌ NADH + CO2 + 3-Amino-2-oxopropyl phosphate in the cytosol. 4-(phosphonooxy)threonine:NAD oxidoreductase (EC 1.1.1.262), no gene assigned.
- Fe2+ + Protoporphyrin ⇌ Heme + 2 H+ in the cytosol. ferrochelatase, no gene assigned.
- PPi + AICAR ⇌ PRPP + C04051 in the cytosol. adenine phosphoribosyltransferase (EC 2.4.2.7), no gene assigned.
- H2O + Crotonyl-CoA ⇌ 3-Hydroxybutyryl-CoA in the cytosol. 3-Hydroxybutyryl-CoA-hydratase, no gene assigned.
- NAD + 3-Hydroxybutyryl-CoA ⇌ NADH + H+ + Acetoacetyl-CoA in the cytosol. 3-Hydroxybutyryl-CoA-reductase, no gene assigned.
- L-Proline + Ubiquinone-8 → H+ + 1-Pyrroline-5-carboxylate + Ubiquinol-8 in the cytosol. proline oxidase (EC 1.5.1.2), no gene assigned.
- 4-Aminobutanal + 1,3-Propanediamine + FADH2 → H2O + FAD + Spermidine in the cytosol. Spermidine dehydrogenase, no gene assigned.
- 2 Undecaprenyl-diphospho-N-acetylmuramoyl--N-acetylglucosamine-L-ala-D-glu-meso-2-6-diaminopimeloyl-D-ala-D-ala → 2 H+ + 2 Bactoprenyl diphosphate + two linked disacharide pentapeptide murein units (uncrosslinked, middle of chain) in the cytosol. Peptidoglycan subunit synthesis, no gene assigned.
- ATP + tRNA uridine + C15812 ⇌ PPi + AMP + C15811 + tRNA containing s2U in the cytosol. [enzyme]-S-sulfanylcysteine:tRNA-uridine sulfurtransferase(ATP-hydrolysing) (EC 2.8.1.4), no gene assigned.
- ATP + Protein tyrosine → ADP + Protein tyrosine phosphate in the cytosol. ATP:[protein]-L-tyrosine O-phosphotransferase (receptor-type) (EC 2.7.10.1, 2.7.10.2, 2.7.12.1, 2.7.12.2), no gene assigned.
- H2O + Protein tyrosine phosphate → Phosphate + H+ + Protein tyrosine in the cytosol. Protein-tyrosine-phosphate phosphohydrolase (EC 3.1.3.48), no gene assigned.
- Dolichyl phosphate + O-D-Mannosylprotein → H+ + Protein + Dolichyl phosphate D-mannose in the cytosol. Dolichyl-phosphate-D-mannose:protein O-D-mannosyltransferase (EC 2.4.1.109), no gene assigned.
- Protein serine + Dolichyl phosphate D-mannose ⇌ Dolichyl phosphate + O-D-Mannosylprotein in the cytosol. Dolichyl-phosphate-D-mannose:protein O-D-mannosyltransferase (EC 2.4.1.109), no gene assigned.